Glycerol degradation via glycerol kinase pathway in Gongylonema pulchrum

Class: Polyol metabolism. Proteins placed by automatic annotation (unreviewed entries).

Sub-pathway: sn-glycerol 3-phosphate from glycerol
Step 1 of 1: glycerol kinase (EC 2.7.1.30). Genes: GPUH_LOCUS50 (A0A183CUA9)
  glycerol + ATP = sn-glycerol 3-phosphate + ADP + H(+) [RHEA:21644]
